S-adenosyl-L-methionine biosynthesis in Candidatus Planktophila limnetica

Class: Amino-acid biosynthesis. Proteins placed by automatic annotation (unreviewed entries).

Sub-pathway: S-adenosyl-L-methionine from L-methionine
Step 1 of 1: methionine adenosyltransferase (EC 2.5.1.6). Genes: metK (PHILAsVB114_03340, A0A249LHF7)
  L-methionine + ATP + H2O = S-adenosyl-L-methionine + phosphate + diphosphate [RHEA:21080]
